Organism: Zea mays
Source: MapMan bin assignment (PLAZA 5.0)

Genes assigned to this bin (6):
LOC100216706, LOC100282811, LOC100384341, LOC100502388, LOC103653992, Zm00001eb019660

MapMan bin: Multi-process regulation > RAM (Regulation of Ace2 and Morphogenesis) signalling > NDR-activator component (MOB1/2)
Identifier: 27.12.2
Parent bin: Multi-process regulation > RAM (Regulation of Ace2 and Morphogenesis) signalling
